Aminoacyl-tRNA synthetases in Pseudidiomarina andamanensis W-5T

Genome GCF_009734345.1 (Gammaproteobacteria); 21 of 26 orthologous groups present.

- AlaS, Alanyl-tRNA synthetase (COG0013; EC 6.1.1.7): D3795_RS05020 (WP_156266790.1, 866 aa)
  tRNA(Ala) + L-alanine + ATP = L-alanyl-tRNA(Ala) + AMP + diphosphate
- AsnS, Aspartyl/asparaginyl-tRNA synthetase (COG0017; EC 6.1.1.22): D3795_RS02745 (WP_156266061.1, 466 aa)
  tRNA(Asn) + L-asparagine + ATP = L-asparaginyl-tRNA(Asn) + AMP + diphosphate + H(+)
- ArgS, Arginyl-tRNA synthetase (COG0018; EC 6.1.1.19): D3795_RS07970 (WP_156267714.1, 580 aa)
  tRNA(Arg) + L-arginine + ATP = L-arginyl-tRNA(Arg) + AMP + diphosphate
- AspS, Aspartyl-tRNA synthetase (COG0173; EC 6.1.1.12): D3795_RS00410 (WP_156265667.1, 588 aa)
  tRNA(Asp) + L-aspartate + ATP = L-aspartyl-tRNA(Asp) + AMP + diphosphate
- CysS, Cysteinyl-tRNA synthetase (COG0215; EC 6.1.1.16): D3795_RS00700 (WP_156265709.1, 460 aa)
  tRNA(Cys) + L-cysteine + ATP = L-cysteinyl-tRNA(Cys) + AMP + diphosphate
- GatA, Asp-tRNAAsn/Glu-tRNAGln amidotransferase A subunit or related amidase (COG0154; EC 6.3.5.7): D3795_RS05150 (WP_156266818.1, 513 aa)
  L-glutamyl-tRNA(Gln) + L-glutamine + ATP + H2O = L-glutaminyl-tRNA(Gln) + L-glutamate + ADP + phosphate + H(+)
- GlyS, Glycyl-tRNA synthetase beta subunit (COG0751; EC 6.1.1.14): D3795_RS09065 (WP_156268090.1, 688 aa)
  tRNA(Gly) + glycine + ATP = glycyl-tRNA(Gly) + AMP + diphosphate
- GlyQ, Glycyl-tRNA synthetase alpha subunit (COG0752; EC 6.1.1.14): D3795_RS09070 (WP_156268092.1, 307 aa)
  tRNA(Gly) + glycine + ATP = glycyl-tRNA(Gly) + AMP + diphosphate
- HisS, Histidyl-tRNA synthetase (COG0124; EC 6.1.1.21): D3795_RS11220 (WP_156268788.1, 416 aa)
  tRNA(His) + L-histidine + ATP = L-histidyl-tRNA(His) + AMP + diphosphate + H(+)
- IleS, Isoleucyl-tRNA synthetase (COG0060; EC 6.1.1.5): D3795_RS00290 (WP_156265651.1, 950 aa)
  tRNA(Ile) + L-isoleucine + ATP = L-isoleucyl-tRNA(Ile) + AMP + diphosphate
- LeuS, Leucyl-tRNA synthetase (COG0495; EC 6.1.1.4): D3795_RS01195 (WP_173021035.1, 861 aa)
  tRNA(Leu) + L-leucine + ATP = L-leucyl-tRNA(Leu) + AMP + diphosphate
- LysU, Lysyl-tRNA synthetase (class II) (COG1190; EC 6.1.1.6): D3795_RS02345 (WP_156265986.1, 502 aa)
  tRNA(Lys) + L-lysine + ATP = L-lysyl-tRNA(Lys) + AMP + diphosphate
- MetG, Methionyl-tRNA synthetase (COG0143; EC 6.1.1.10): D3795_RS03410 (WP_156266250.1, 677 aa)
  tRNA(Met) + L-methionine + ATP = L-methionyl-tRNA(Met) + AMP + diphosphate
- PheS, Phenylalanyl-tRNA synthetase alpha subunit (COG0016; EC 6.1.1.20): D3795_RS03665 (WP_156266349.1, 326 aa)
  tRNA(Phe) + L-phenylalanine + ATP = L-phenylalanyl-tRNA(Phe) + AMP + diphosphate + H(+)
- PheT, Phenylalanyl-tRNA synthetase beta subunit (COG0072; EC 6.1.1.20): D3795_RS03660 (WP_156266347.1, 795 aa)
  tRNA(Phe) + L-phenylalanine + ATP = L-phenylalanyl-tRNA(Phe) + AMP + diphosphate + H(+)
- ProS, Prolyl-tRNA synthetase (COG0442; EC 6.1.1.15): D3795_RS02045 (WP_156265929.1, 568 aa)
  tRNA(Pro) + L-proline + ATP = L-prolyl-tRNA(Pro) + AMP + diphosphate
- SerS, Seryl-tRNA synthetase (COG0172; EC 6.1.1.11): D3795_RS03190 (WP_156266179.1, 432 aa)
  (1) tRNA(Ser) + L-serine + ATP = L-seryl-tRNA(Ser) + AMP + diphosphate + H(+). (2) tRNA(Sec) + L-serine + ATP = L-seryl-tRNA(Sec) + AMP + diphosphate + H(+)
- TrpS, Tryptophanyl-tRNA synthetase (COG0180; EC 6.1.1.2): D3795_RS07130 (WP_156267433.1, 334 aa)
  tRNA(Trp) + L-tryptophan + ATP = L-tryptophyl-tRNA(Trp) + AMP + diphosphate + H(+)
- TyrS, Tyrosyl-tRNA synthetase (COG0162; EC 6.1.1.1): D3795_RS06685 (WP_156267288.1, 400 aa)
  tRNA(Tyr) + L-tyrosine + ATP = L-tyrosyl-tRNA(Tyr) + AMP + diphosphate + H(+)
- ThrS, Threonyl-tRNA synthetase (COG0441; EC 6.1.1.3): D3795_RS03685 (WP_156266351.1, 638 aa)
  tRNA(Thr) + L-threonine + ATP = L-threonyl-tRNA(Thr) + AMP + diphosphate + H(+)
- ValS, Valyl-tRNA synthetase (COG0525; EC 6.1.1.9): D3795_RS05245 (WP_156266842.1, 949 aa)
  tRNA(Val) + L-valine + ATP = L-valyl-tRNA(Val) + AMP + diphosphate
Not found in this genome: GatB (COG0064), GatC (COG0721), GRS1 (COG0423), LysS (COG1384), SepRS (COG2024)
